Proximal tubule bicarbonate reclamation - Felis catus (domestic cat)
KEGG pathway fca04964
Organism: Felis catus (domestic cat) (Eukaryotes > Animals > Mammals > Carnivora)
Derived from the reference map by orthology, which does not show that the pathway is active here.
Class: Organismal Systems > Excretory system

One of the major tasks of the renal proximal tubule (PT) is to secrete acid into the tubule lumen, thereby reabsorbing approximately 80% of the filtered bicarbonate (HCO3(-)), as well as generating "new HCO3(-)" for regulating blood pH. In the tubular lumen, filtered HCO3(-) combines with H(+) in a reaction catalyzed by CA IV. The CO2 thus produced rapidly diffuses into the tubular cells and is combined with water to produce intracellular H(+) and HCO3(-), catalyzed by soluble cytoplasmic CA II. HCO3(-) is then cotransported with Na(+) into blood via the NBC-1. The intracellular H(+) produced by CA II is secreted into the tubular lumen predominantly via the NHE-3. The PT creates the "new HCO3(-)" by taking glutamine and metabolizing it to two molecules each of NH4(+) and HCO3(-). The NH4(+) is excreted into the tubular lumen, and the HCO3(-) , which is "new HCO3(-) ," is returned to the blood, where it replaces the HCO3(-) lost earlier in the titration of nonvolatile acids.

Genes
MDH1 (493924): malate dehydrogenase, cytoplasmic [K00025; EC 1.1.1.37]
GLUD1 (101090049): glutamate dehydrogenase 1, mitochondrial [K00261; EC 1.4.1.3]
GLS (101080395): glutaminase kidney isoform, mitochondrial isoform X4 [K01425; EC 3.5.1.2]
GLS2 (101100228): glutaminase liver isoform, mitochondrial isoform X1 [K01425; EC 3.5.1.2]
FXYD2 (101087093): sodium/potassium-transporting ATPase subunit gamma isoform X2 [K01538]
ATP1A3 (101083636): sodium/potassium-transporting ATPase subunit alpha-3 isoform X1 [K01539; EC 7.2.2.13]
ATP1A1 (101083695): sodium/potassium-transporting ATPase subunit alpha-1 [K01539; EC 7.2.2.13]
ATP1A4 (101096375): sodium/potassium-transporting ATPase subunit alpha-4 isoform X1 [K01539; EC 7.2.2.13]
101096785: sodium/potassium-transporting ATPase subunit alpha-2 [K01539; EC 7.2.2.13]
ATP1B1 (101081858): sodium/potassium-transporting ATPase subunit beta-1 [K01540]
ATP1B4 (101087210): LOW QUALITY PROTEIN: protein ATP1B4 [K01540]
ATP1B3 (101097586): sodium/potassium-transporting ATPase subunit beta-3 [K01540]
ATP1B2 (101100258): sodium/potassium-transporting ATPase subunit beta-2 isoform X3 [K01540]
PCK1 (101089256): LOW QUALITY PROTEIN: phosphoenolpyruvate carboxykinase, cytosolic [GTP] [K01596; EC 4.1.1.32]
PCK2 (101098874): phosphoenolpyruvate carboxykinase [GTP], mitochondrial isoform X1 [K01596; EC 4.1.1.32]
AQP1 (101087725): aquaporin-1 [K09864]
SLC9A3 (101082470): sodium/hydrogen exchanger 3 isoform X3 [K12040]
SLC4A4 (101083262): electrogenic sodium bicarbonate cotransporter 1 isoform X4 [K13575]
SLC38A3 (101092169): sodium-coupled neutral amino acid transporter 3 [K13576]
SLC25A10 (101099416): solute carrier family 25 (mitochondrial dicarboxylate transporter), member 10 [K13577]
CA2 (101094903): carbonic anhydrase 2 [K18245; EC 4.2.1.1]
CA4 (101088531): carbonic anhydrase 4 [K18246; EC 4.2.1.1]
